A KEGG organism pathway
Organism: Amycolatopsis mediterranei S699 (Prokaryotes > Bacteria > Actinomycetota > Amycolatopsis)
Projected from a reference pathway through KEGG orthologs, so not all of it need apply to this organism.

Reaction sequence 1 (genes listed for only part of it):
1. Toluene => Benzyl alcohol. Reaction R02550. No gene is listed for this step.
2. Benzyl alcohol => Benzaldehyde. Benzyl alcohol + NAD+ <=> Benzaldehyde + NADH + H+ (R01763, EC 1.1.1.90). Catalysed by aryl-alcohol dehydrogenase: AMES_3235.
3. Benzaldehyde => Benzoate. Benzaldehyde + NAD+ + H2O <=> Benzoate + NADH + H+ (R01419, EC 1.2.1.28). Catalysed by benzaldehyde dehydrogenase (NAD): xylC (AMES_6469).

Further reactions:
* 3-Hydroxybenzaldehyde => 3-Hydroxybenzoate. 3-Hydroxybenzaldehyde + NAD+ + H2O <=> 3-Hydroxybenzoate + NADH + H+ (R07667, EC 1.2.1.28). Catalysed by benzaldehyde dehydrogenase (NAD): xylC.
* 4-Hydroxybenzaldehyde => 4-Hydroxybenzoate. 4-Hydroxybenzaldehyde + NAD+ + H2O <=> 4-Hydroxybenzoate + NADH + H+ (R01293, EC 1.2.1.28). Catalysed by benzaldehyde dehydrogenase (NAD): xylC.
* 3-Methyl-cis,cis-hexadienedioate => 4-Methylmuconolactone. 4-Methylmuconolactone <=> 3-Methyl-cis,cis-hexadienedioate (R05300, EC 5.5.1.1). Catalysed by muconate cycloisomerase: AMES_5011.
* 3-Methyl-cis,cis-hexadienedioate <=> 3-Methylmuconolactone (R09229, EC 5.5.1.1). Catalysed by muconate cycloisomerase: AMES_5011.
* 3-Chloro-2-methyldienelactone => 3-Chloro-2-methylmaleylacetate. 3-Chloro-2-methyldienelactone + H2O <=> 3-Chloro-2-methylmaleylacetate (R09220, EC 3.1.1.45). Catalysed by carboxymethylenebutenolidase: AMES_0268, AMES_4950, AMES_4597, AMES_6895, AMES_9023.
* 2-Chloro-5-methyl-cis-dienelactone => 2-Chloro-5-methylmaleylacetate. 2-Chloro-5-methyl-cis-dienelactone + H2O <=> 2-Chloro-5-methylmaleylacetate (R09222, EC 3.1.1.45). Catalysed by carboxymethylenebutenolidase: AMES_0268, AMES_4950, AMES_4597, AMES_6895, AMES_9023.

The pathway described above: Toluene degradation - Amycolatopsis mediterranei S699
KEGG pathway amm00623
Class: Metabolism > Xenobiotics biodegradation and metabolism
